A KEGG organism pathway
Organism: Oceanicaulis alexandrii (Prokaryotes > Bacteria > Alphaproteobacteria > Oceanicaulis)
The steps and any description are KEGG's general ones. This genome's genes are matched to them by orthology.
Only part of this genome's gene assignments is listed here.

[Genes]
* xth (ABWI01_08820): (GenBank) exodeoxyribonuclease III [K01142; EC 3.1.11.2]
* xth (ABWI01_13960): (GenBank) exodeoxyribonuclease III [K01142; EC 3.1.11.2]
* ABWI01_04510: DNA-3-methyladenine glycosylase I [K01246; EC 3.2.2.20]
* ABWI01_13760: DNA-3-methyladenine glycosylase 2 family protein [K01247; EC 3.2.2.21]
* ligA (ABWI01_12885): (GenBank) NAD-dependent DNA ligase LigA [K01972; EC 6.5.1.2]
* polA (ABWI01_07255): (GenBank) DNA polymerase I [K02335; EC 2.7.7.7]
* mutY (ABWI01_04685): (GenBank) A\/G-specific adenine glycosylase [K03575; EC 3.2.2.31]
* recJ (ABWI01_01500): single-stranded-DNA-specific exonuclease [K07462; EC 3.1.-.-]
* mutM (ABWI01_09360): (GenBank) bifunctional DNA-formamidopyrimidine glycosylase\/DNA-(apurinic or apyrimidinic site) lyase [K10563; EC 3.2.2.23, 4.2.99.18]
* nth (ABWI01_07195): (GenBank) endonuclease III [K10773; EC 3.2.2.-, 4.2.99.18]
* ABWI01_01825: uracil-DNA glycosylase [K21929; EC 3.2.2.27]
* ABWI01_04645: uracil-DNA glycosylase [K21929; EC 3.2.2.27]

This pathway is Base excision repair - Oceanicaulis alexandrii.
KEGG pathway oax03410
Class: Genetic Information Processing > Replication and repair
